A KEGG organism pathway
Organism: Dipodomys spectabilis (banner-tailed kangaroo rat) (Eukaryotes > Animals > Mammals > Rodents)
Genes are placed on KEGG's reference pathway by orthology. The organism may not use every step.

Interactions and regulation (reference wiring, genes placed by orthology):
* 4-Aminobutanoate activates Gabra2 group (Gabra2, Gabra4, Gabra3, Gabra5, Gabra1, Gabra6, Gabrb1, Gabrb3, Gabrb2, Gabrg1, Gabrg3, Gabrg2, Gabrd, Gabre, Gabrq, Gabrp, Gabrr3, Gabrr2, Gabrr1) and Gabbr1/Gabbr2.
* Gabbr1/Gabbr2 activates Gnai2 group (Gnai2, Gnai3, Gnai1, Gnao1, Gnb1, Gnb2, Gnb4, Gnb5, Gng2, Gng3, Gng4, Gng5, Gng7, Gng8, Gng10, Gng11, Gng12, Gng13, Gngt1, Gngt2, 122115548 [GNG5], 122115891 [GNG5], 122122831 [GNG5], 122104437 [GNG10], 122113091 [GNG10]).
* Gnai2 group activates Kcnj6.
* Morphine sulfate (USP)/Morphine hydrochloride hydrate (JP19)/Morphine (BAN) activates Oprm1.
* Oprm1 activates Gnai2 group.
* Gnai2 group activates Kcnj3 group (Kcnj3, Kcnj6, Kcnj9, Kcnj5).
* Gnai2 group inhibits Adcy1 group (Adcy1, Adcy2, Adcy3, Adcy4, Adcy5, Adcy6, Adcy7, Adcy8, Adcy9) and Cacna1a/Cacna1b.
* Adcy1 group activates 3',5'-Cyclic AMP.
* 3',5'-Cyclic AMP activates Prkacb/Prkaca.
* Grk3 group (Grk3, Grk2, Grk6, Grk4, Grk5) activates Oprm1 by phosphorylation.
* Oprm1 activates 122124612 [GNAS]/122124614 [GNAS].
* Gnai2 group activates Adcy1 group.
* Prkacb/Prkaca activates Gnai2 group by phosphorylation.
* 122124612 [GNAS]/122124614 [GNAS] activates Adcy1 group.
* Dopamine activates Drd1.
* Drd1 activates 122124612 [GNAS]/122124614 [GNAS].
* Arrb2/Arrb1 binds Oprm1.
* Prkca/Prkcb/Prkcg activates Adcy1 group.
* Prkca/Prkcb/Prkcg activates Gnai2 group by phosphorylation.
* Adenosine activates Adora1.

Genes:
* Grk3 (122097920): beta-adrenergic receptor kinase 2 [K00910; EC 2.7.11.15]
* Grk2 (122104916): beta-adrenergic receptor kinase 1 [K00910; EC 2.7.11.15]
* Prkca (122128350): protein kinase C alpha type [K02677; EC 2.7.11.13]
* Drd1 (122094999): dopamine receptor D1 [K04144]
* Oprm1 (122106719): mu-type opioid receptor [K04215]
* Adora1 (122109495): adenosine receptor A1 [K04265]
* Cacna1a (122100293): LOW QUALITY PROTEIN: voltage-dependent P/Q-type calcium channel subunit alpha-1A [K04344]
* Prkacb (122104508): cAMP-dependent protein kinase catalytic subunit beta isoform X1 [K04345; EC 2.7.11.11]
* Prkaca (122119798): cAMP-dependent protein kinase catalytic subunit alpha isoform X1 [K04345; EC 2.7.11.11]
* Gng12 (122104327): guanine nucleotide-binding protein G(I)/G(S)/G(O) subunit gamma-12 [K04347]
* Arrb2 (122108635): beta-arrestin-2 isoform X1 [K04439]
* Arrb1 (122114172): beta-arrestin-1 isoform X1 [K04439]
* Gnao1 (122116328): guanine nucleotide-binding protein G(o) subunit alpha isoform X1 [K04534]
* Gnb1 (122127332): guanine nucleotide-binding protein G(I)/G(S)/G(T) subunit beta-1 [K04536]
* Gnb2 (122113749): guanine nucleotide-binding protein G(I)/G(S)/G(T) subunit beta-2 [K04537]
* Gnb4 (122099244): guanine nucleotide-binding protein subunit beta-4 [K04538]
* Gnb5 (122114508): guanine nucleotide-binding protein subunit beta-5 [K04539]
* Gng3 (122105120): guanine nucleotide-binding protein G(I)/G(S)/G(O) subunit gamma-3 [K04540]
* Gng4 (122113060): guanine nucleotide-binding protein G(I)/G(S)/G(O) subunit gamma-4 [K04541]
* Gng5 (122105860): guanine nucleotide-binding protein G(I)/G(S)/G(O) subunit gamma-5 [K04542]
* 122115548: guanine nucleotide-binding protein G(I)/G(S)/G(O) subunit gamma-5-like [K04542]
* 122115891: guanine nucleotide-binding protein G(I)/G(S)/G(O) subunit gamma-5-like [K04542]
* 122122831: guanine nucleotide-binding protein G(I)/G(S)/G(O) subunit gamma-5-like [K04542]
* Gng7 (122099305): guanine nucleotide-binding protein G(I)/G(S)/G(O) subunit gamma-7 [K04543]
* Gng8 (122125901): guanine nucleotide-binding protein G(I)/G(S)/G(O) subunit gamma-8 [K04544]
* 122104437: guanine nucleotide-binding protein G(I)/G(S)/G(O) subunit gamma-10 [K04545]
* 122113091: guanine nucleotide-binding protein G(I)/G(S)/G(O) subunit gamma-10 [K04545]
* Gng10 (122121653): guanine nucleotide-binding protein G(I)/G(S)/G(O) subunit gamma-10 [K04545]
* Gng11 (122111861): guanine nucleotide-binding protein G(I)/G(S)/G(O) subunit gamma-11 [K04546]
* Gng13 (122101888): guanine nucleotide-binding protein G(I)/G(S)/G(O) subunit gamma-13 [K04547]
* Gngt1 (122111933): guanine nucleotide-binding protein G(T) subunit gamma-T1 [K04548]
* Gngt2 (122102139): guanine nucleotide-binding protein G(I)/G(S)/G(O) subunit gamma-T2 [K04549]
* Gabbr1 (122111284): gamma-aminobutyric acid type B receptor [K04615]
* Gabbr2 (122122782): gamma-aminobutyric acid type B receptor [K04615]
* Gnai2 (122095572): guanine nucleotide-binding protein G(i) subunit alpha-2 [K04630]
* Gnai3 (122105366): guanine nucleotide-binding protein G(i) subunit alpha-3 [K04630]
* Gnai1 (122111882): guanine nucleotide-binding protein G(i) subunit alpha-1 [K04630]
* 122124612: guanine nucleotide-binding protein G(s) subunit alpha isoform X1 [K04632]
* 122124614: neuroendocrine secretory protein 55-like [K04632]
* Cacna1b (122101285): voltage-dependent N-type calcium channel subunit alpha-1B [K04849]
* Kcnj3 (122110819): G protein-activated inward rectifier potassium channel 1 [K04997]
* Kcnj5 (122104229): G protein-activated inward rectifier potassium channel 4 [K04999]
* Kcnj6 (122114287): G protein-activated inward rectifier potassium channel 2 [K05000]
* Kcnj9 (122109525): G protein-activated inward rectifier potassium channel 3 [K05002]
* Gabra2 (122106694): gamma-aminobutyric acid receptor subunit alpha [K05175]
* Gabra4 (122106701): gamma-aminobutyric acid receptor subunit alpha [K05175]
* Gabra3 (122108464): gamma-aminobutyric acid receptor subunit alpha [K05175]
* Gabra5 (122122966): gamma-aminobutyric acid receptor subunit alpha [K05175]
* Gabra1 (122125018): gamma-aminobutyric acid receptor subunit alpha [K05175]
* Gabra6 (122125019): gamma-aminobutyric acid receptor subunit alpha [K05175]
* Gabrb1 (122106760): gamma-aminobutyric acid receptor subunit beta [K05181]
* Gabrb3 (122122989): gamma-aminobutyric acid receptor subunit beta [K05181]
* Gabrb2 (122125047): gamma-aminobutyric acid receptor subunit beta [K05181]
* Gabrd (122127327): gamma-aminobutyric acid receptor subunit delta [K05184]
* Gabre (122108467): gamma-aminobutyric acid receptor subunit epsilon [K05185]
* Gabrg1 (122106734): gamma-aminobutyric acid receptor subunit gamma [K05186]
* Gabrg3 (122122988): gamma-aminobutyric acid receptor subunit gamma [K05186]
* Gabrg2 (122125012): gamma-aminobutyric acid receptor subunit gamma [K05186]
* Gabrp (122101875): gamma-aminobutyric acid receptor subunit pi [K05189]
* Gabrr3 (122105664): gamma-aminobutyric acid receptor subunit rho [K05190]
* Gabrr2 (122107724): gamma-aminobutyric acid receptor subunit rho [K05190]
* Gabrr1 (122107766): gamma-aminobutyric acid receptor subunit rho [K05190]
* Gabrq (122108489): gamma-aminobutyric acid receptor subunit theta [K05192]
* Gng2 (122106523): guanine nucleotide-binding protein G(I)/G(S)/G(O) subunit gamma-2 [K07826]
* Adcy1 (122128067): adenylate cyclase type 1 [K08041; EC 4.6.1.1]
* Adcy2 (122120987): adenylate cyclase type 2 [K08042; EC 4.6.1.1]
* Adcy3 (122122500): adenylate cyclase type 3 isoform X1 [K08043; EC 4.6.1.1]
* Adcy4 (122113375): adenylate cyclase type 4 [K08044; EC 4.6.1.1]
* Adcy5 (122097950): adenylate cyclase type 5 [K08045; EC 4.6.1.1]
* Adcy6 (122106258): adenylate cyclase type 6 isoform X1 [K08046; EC 4.6.1.1]
* Adcy7 (122119361): adenylate cyclase type 7 isoform X1 [K08047; EC 4.6.1.1]
* Adcy8 (122125337): adenylate cyclase type 8 isoform X1 [K08048; EC 4.6.1.1]
* Adcy9 (122123783): adenylate cyclase type 9 isoform X1 [K08049; EC 4.6.1.1]
* Grk6 (122096515): G protein-coupled receptor kinase 6 isoform X1 [K08291; EC 2.7.11.16]
* Grk4 (122100679): G protein-coupled receptor kinase 4 isoform X1 [K08291; EC 2.7.11.16]
* Grk5 (122126856): G protein-coupled receptor kinase 5 [K08291; EC 2.7.11.16]
* Pde4b (122105561): cAMP-specific 3',5'-cyclic phosphodiesterase 4B isoform X1 [K13293; EC 3.1.4.53]
* Pde4d (122117270): cAMP-specific 3',5'-cyclic phosphodiesterase 4D isoform X1 [K13293; EC 3.1.4.53]
* Pde4a (122119562): cAMP-specific 3',5'-cyclic phosphodiesterase 4A isoform X1 [K13293; EC 3.1.4.53]
* Pde3b (122117649): cGMP-inhibited 3',5'-cyclic phosphodiesterase B isoform X1 [K13296; EC 3.1.4.17]
* Pde11a (122115020): dual 3',5'-cyclic-AMP and -GMP phosphodiesterase 11A [K13298; EC 3.1.4.17, 3.1.4.35]
* Pde1a (122115041): calcium/calmodulin-dependent 3',5'-cyclic nucleotide phosphodiesterase 1A [K13755; EC 3.1.4.17]
* Pde1c (122120866): calcium/calmodulin-dependent 3',5'-cyclic nucleotide phosphodiesterase 1C isoform X1 [K13755; EC 3.1.4.17]
* Pde1b (122124104): calcium/calmodulin-dependent 3',5'-cyclic nucleotide phosphodiesterase 1B [K13755; EC 3.1.4.17]
* Slc32a1 (122120552): vesicular inhibitory amino acid transporter [K15015]
* Pde2a (122115249): cGMP-dependent 3',5'-cyclic phosphodiesterase isoform X1 [K18283; EC 3.1.4.17]
* Pde7a (122095429): high affinity cAMP-specific 3',5'-cyclic phosphodiesterase 7A isoform X1 [K18436; EC 3.1.4.53]
* Pde7b (122128298): cAMP-specific 3',5'-cyclic phosphodiesterase 7B isoform X1 [K18436; EC 3.1.4.53]
* Pde8a (122101469): high affinity cAMP-specific and IBMX-insensitive 3',5'-cyclic phosphodiesterase 8A [K18437; EC 3.1.4.53]
* Pde8b (122117215): high affinity cAMP-specific and IBMX-insensitive 3',5'-cyclic phosphodiesterase 8B isoform X1 [K18437; EC 3.1.4.53]
* Pde10a (122116116): cAMP and cAMP-inhibited cGMP 3',5'-cyclic phosphodiesterase 10A [K18438; EC 3.1.4.17, 3.1.4.35]
* Pde3a (122102017): LOW QUALITY PROTEIN: cGMP-inhibited 3',5'-cyclic phosphodiesterase A [K19021; EC 3.1.4.17]
* Prkcb (122116145): protein kinase C beta type isoform X1 [K19662; EC 2.7.11.13]
* Prkcg (122110671): protein kinase C gamma type isoform X1 [K19663; EC 2.7.11.13]

Name of this pathway: Morphine addiction - Dipodomys spectabilis (banner-tailed kangaroo rat)
KEGG pathway dsp05032
Class: Human Diseases > Substance dependence
